Path2Models BMID000000141409: Biosynthesis of ansamycins
Organism: Moniliophthora perniciosa (strain FA553 / isolate CP02)
1 reaction and 2 genes.
The model assigns no subsystems; reactions are grouped by the KEGG pathway of their KEGG reaction, so a group may be only a fragment of its pathway. Arrows are two-way because the pipeline did not curate directions.

reaction | equation | compartment | EC | gene rule | PMID
sedoheptulose-7-phosphate:D-glyceraldehyde-3-phosphate glycolaldehydetransferase | sedoheptulose 7-phosphate(2-) + 1-deoxy-1-imino-D-erythrose 4-phosphate <-> 3-amino-3-deoxy-D-fructose 6-phosphate + D-ribose 5-phosphate | intracellular | 2.2.1.-, 2.2.1.1 | MPER_07999 or MPER_10604 | -

Genes: MPER_07999, MPER_10604